CTP biosynthesis via de novo pathway in Empedobacter brevis NBRC 14943 = ATCC 43319

Class: Pyrimidine metabolism. Proteins placed by automatic annotation (unreviewed entries).

Sub-pathway: UDP from UMP (UMPK route)
Step 1 of 1: UMP kinase (EC 2.7.4.22). Genes: pyrH (EB1_22810, A0A511NJU0)
  UMP + ATP = UDP + ADP [RHEA:24400]

Sub-pathway: CTP from UDP
Step 2 of 2: CTP synthase (glutamine hydrolyzing) (EC 6.3.4.2). Genes: pyrG (EB1_21210, A0A511NJD7)
  UTP + L-glutamine + ATP + H2O = CTP + L-glutamate + ADP + phosphate + 2 H(+) [RHEA:26426]
  UTP + NH4(+) + ATP = CTP + ADP + phosphate + 2 H(+) [RHEA:16597]
  L-glutamine + H2O = L-glutamate + NH4(+) [RHEA:15889]
